A KEGG organism pathway
Organism: Delphinus delphis (saddleback dolphin) (Eukaryotes > Animals > Mammals > Artiodactyla)
The steps and any description are KEGG's general ones. This genome's genes are matched to them by orthology.

[Interactions and regulation (reference wiring, genes placed by orthology)]
TNF induces expression of VCAM1, SELE and ICAM1.
FASLG activates FAS by binding.
132432354 [TLR9] activates MYD88.
IFNG induces expression of ICAM1 and IDO1/IDO2.
F2RL1 activates GNAQ.
GNAQ indirectly activates PLCB2 group (PLCB2, PLCB3, PLCB1, PLCB4).
PLCB2 group indirectly activates PRKCA/PRKCB/PRKCG via Calcium cation.

[Genes]
IDO1 (132417647): (RefSeq) indoleamine 2,3-dioxygenase 1 [K00463; EC 1.13.11.52]
IDO2 (132417665): (RefSeq) indoleamine 2,3-dioxygenase 2 isoform X1 [K00463; EC 1.13.11.52]
132421663: LOW QUALITY PROTEIN: thimet oligopeptidase-like [K01392; EC 3.4.24.15]
THOP1 (132422565): (RefSeq) thimet oligopeptidase isoform X1 [K01392; EC 3.4.24.15]
PRKCA (132414178): (RefSeq) protein kinase C alpha type [K02677; EC 2.7.11.13]
TNF (132431776): tumor necrosis factor [K03156]
F2RL1 (132422186): coagulation factor II (thrombin) receptor-like 1 [K04234]
FASLG (132423616): tumor necrosis factor ligand superfamily member 6 isoform X1 [K04389]
FAS (132439821): tumor necrosis factor receptor superfamily member 6 [K04390]
IL1B (132435596): interleukin-1 beta isoform X1 [K04519]
GNAQ (132427279): guanine nucleotide-binding protein G(q) subunit alpha [K04634]
IFNG (132433235): interferon gamma [K04687]
MYD88 (132432157): myeloid differentiation primary response protein MyD88 [K04729]
IL6 (132430623): interleukin-6 isoform X1 [K05405]
IL12A (132424233): interleukin-12 subunit alpha isoform X1 [K05406]
IL12B (132421981): interleukin-12 subunit beta [K05425]
IL10 (132424432): interleukin-10 [K05443]
IL18 (132428967): interleukin-18 [K05482]
PLCB2 (132420504): (RefSeq) 1-phosphatidylinositol 4,5-bisphosphate phosphodiesterase beta-2 isoform X2 [K05858; EC 3.1.4.11]
PLCB3 (132430028): (RefSeq) 1-phosphatidylinositol 4,5-bisphosphate phosphodiesterase beta-3 isoform X1 [K05858; EC 3.1.4.11]
PLCB1 (132437790): (RefSeq) 1-phosphatidylinositol 4,5-bisphosphate phosphodiesterase beta-1 isoform X1 [K05858; EC 3.1.4.11]
PLCB4 (132437791): (RefSeq) 1-phosphatidylinositol 4,5-bisphosphate phosphodiesterase beta-4 [K05858; EC 3.1.4.11]
LAMA4 (132437147): laminin, alpha 4 [K06241]
ICAM1 (132422751): intercellular adhesion molecule 1 [K06490]
SELE (132423525): selectin, endothelial cell [K06494]
VCAM1 (132434657): vascular cell adhesion molecule 1 [K06527]
132421205: immunoglobulin heavy chain [K06856]
APOA1 (132429511): apolipoprotein A-I [K08757]
132432354: toll-like receptor 9 [K10161]
NPPA (132438096): natriuretic peptide A [K12334]
132429727: hemoglobin subunit beta [K13823]
PRKCB (132438084): (RefSeq) protein kinase C beta type isoform X1 [K19662; EC 2.7.11.13]
PRKCG (132416660): (RefSeq) protein kinase C gamma type [K19663; EC 2.7.11.13]

Name of this pathway: African trypanosomiasis - Delphinus delphis (saddleback dolphin)
KEGG pathway ddp05143
Class: Human Diseases > Infectious disease: parasitic
